Carbohydrate-active enzymes of one genome, by CAZy family (locus or protein name [GenBank protein]).
Glycoside Hydrolases (GH) in 34 proteins; GlycosylTransferases (GT) in 26 proteins; Carbohydrate Esterases (CE) in 1 proteins; Carbohydrate-Binding Modules (CBM) in 4 proteins

GH1
  MI1_04360 [AET30328.1]
  MI1_04435 [AET30343.1]
  MI1_04205 [AET30297.1]
GH2
  MI1_05765 (LacZ) [AET30597.1]
GH3
  MI1_04060 [AET30270.1]
GH5
  MI1_03925 [AET30243.1]
GH13
  MI1_04175 [AET30293.1]
  MI1_02260 [AET29912.1]
  MI1_04185 [AET30295.1]
  MI1_01655 [AET29793.1]
  MI1_03825 [AET30225.1]
  MI1_04240 [AET30304.1]
GH25
  MI1_02335 [AET29927.1]
  MI1_06220 [AET30688.1]
GH32
  MI1_01195 [AET29701.1]
  MI1_09971 [AET31392.1]
  MI1_03250 [AET30110.1]
  MI1_04690 [AET30390.1]
  MI1_06205 [AET30685.1]
  MI1_06205 [AET30685.2]
GH36
  MI1_04095 [AET30277.1]
GH42
  MI1_03915 [AET30241.1]
GH43+CBM91
  MI1_03930 [AET30244.1]
GH51
  MI1_04140 [AET30286.1]
GH65
  MI1_04160 [AET30290.1]
GH68
  MI1_06210 [AET30686.1]
  MI1_10016 (fragment) [AET31399.1]
  MI1_10180 [AKO63858.1]
GH70
  MI1_07560 [AET30954.1]
  MI1_07585 [AET30959.1]
GH70+GH70
  MI1_03990 [AET30256.1]
GH73
  MI1_02070 [AET29874.1]
  MI1_02530 [AET29966.1]
GH91
  MI1_04685 [AET30389.1]
GT2
  MI1_00405 [AET29543.1]
  MI1_06170 [AET30678.1]
  MI1_06165 [AET30677.1]
  MI1_06135 [AET30671.1]
  MI1_04255 [AET30307.1]
  MI1_04605 [AET30375.1]
  MI1_06285 [AET30701.1]
  MI1_06300 [AET30704.1]
  MI1_06305 [AET30705.1]
GT4
  MI1_00125 [AET29487.1]
  MI1_06295 [AET30703.1]
  MI1_00050 [AET29472.1]
  MI1_01675 [AET29797.1]
  MI1_01670 [AET29796.1]
  MI1_06330 [AET30710.1]
  MI1_00055 [AET29473.1]
  MI1_08390 [AET31120.1]
GT8
  MI1_04475 [AET30351.1]
GT28
  MI1_06640 (MurG) [AET30772.1]
GT51
  MI1_05385 [AET30521.1]
  MI1_02955 [AET30051.1]
GT111
  MI1_06180 [AET30680.1]
GT113
  MI1_01900 [AET29840.2]
GT119
  MI1_07165 [AET30875.1]
  MI1_01060 [AET29674.1]
GTnc
  MI1_06315 [AET30707.1]
CE9
  MI1_01845 [AET29829.1]
CBM50
  MI1_02915 [AET30043.2]
CBM50+CBM50
  MI1_01365 [AET29735.1]
CBM50+CBM50+CBM50
  MI1_01375 [AET29737.1]

Together, these records describe Leuconostoc mesenteroides subsp. mesenteroides J18.